Predicted complex GPN3-NPA3
Organism: Saccharomyces cerevisiae S288C
Complex Portal accession: CPX-27931

Components:
1. NPA3 (GPN-loop GTPase 1, UniProt P47122)
2. GPN3 (GPN-loop GTPase 3, UniProt Q06543)

Evidence: machine learning method evidence used in automatic assertion (ECO:0008004)